Lipid metabolism > fatty acid biosynthesis > fatty acid desaturation > delta-12/delta-15 fatty acid desaturase (FAD2/3/6-8)
Petunia axillaris, MapMan bin assignment (PLAZA 5.0)

Identifier: 5.1.7.3
Parent bin: Lipid metabolism > fatty acid biosynthesis > fatty acid desaturation

Genes assigned to this bin (13):
Peaxi162Scf00025g00068, Peaxi162Scf00062g00162, Peaxi162Scf00062g00165, Peaxi162Scf00062g00166, Peaxi162Scf00062g00172, Peaxi162Scf00100g00151, Peaxi162Scf00169g00096, Peaxi162Scf00252g00117, Peaxi162Scf00258g00053, Peaxi162Scf00284g01047, Peaxi162Scf00743g00013, Peaxi162Scf01309g00012, Peaxi162Scf16582g00001
